Terpenoid backbone biosynthesis - Scheffersomyces stipitis
KEGG pathway pic00900
Organism: Scheffersomyces stipitis (Eukaryotes > Fungi > Ascomycetes > Pichiomycetes)
The steps and any description are KEGG's general ones. This genome's genes are matched to them by orthology.
Class: Metabolism > Metabolism of terpenoids and polyketides

Terpenoids, also known as isoprenoids, are a large class of natural products consisting of isoprene (C5) units. There are two biosynthetic pathways, the mevalonate pathway and the non-mevalonate pathway or the MEP/DOXP pathway, for the terpenoid building blocks: isopentenyl diphosphate (IPP) and dimethylallyl diphosphate (DMAPP). The action of prenyltransferases then generates higher-order building blocks: geranyl diphosphate (GPP), farsenyl diphosphate (FPP), and geranylgeranyl diphosphate (GGPP), which are the precursors of monoterpenoids (C10), sesquiterpenoids (C15), and diterpenoids (C20), respectively. Condensation of these building blocks gives rise to the precursors of sterols (C30) and carotenoids (C40). The MEP/DOXP pathway is absent in higher animals and fungi, but in green plants the MEP/DOXP and mevalonate pathways co-exist in separate cellular compartments. The MEP/DOXP pathway, operating in the plastids, is responsible for the formation of essential oil monoterpenes and linalyl acetate, some sesquiterpenes, diterpenes, and carotenoids and phytol. The mevalonate pathway, operating in the cytosol, gives rise to triterpenes, sterols, and most sesquiterpenes.

## C5 isoprenoid biosynthesis, mevalonate pathway (module M00095, complete in this genome)
(1) Acetyl-CoA <=> Acetoacetyl-CoA. 2 Acetyl-CoA <=> CoA + Acetoacetyl-CoA (R00238, EC 2.3.1.9). Catalysed by acetyl-CoA C-acetyltransferase: ERG10 (PICST_31707), THIA (PICST_67034).
(2) Acetoacetyl-CoA + Acetyl-CoA => (S)-3-Hydroxy-3-methylglutaryl-CoA. (S)-3-Hydroxy-3-methylglutaryl-CoA + CoA <=> Acetyl-CoA + H2O + Acetoacetyl-CoA (R01978, EC 2.3.3.10). Catalysed by hydroxymethylglutaryl-CoA synthase: PICST_83020.
(3) (S)-3-Hydroxy-3-methylglutaryl-CoA => (R)-Mevalonate. (R)-Mevalonate + CoA + 2 NADP+ <=> (S)-3-Hydroxy-3-methylglutaryl-CoA + 2 NADPH + 2 H+ (R02082, EC 1.1.1.34). Catalysed by hydroxymethylglutaryl-CoA reductase (NADPH): HMG1 (PICST_72872).
(4) (R)-Mevalonate => (R)-5-Phosphomevalonate. ATP + (R)-Mevalonate <=> ADP + (R)-5-Phosphomevalonate (R02245, EC 2.7.1.36). Catalysed by mevalonate kinase: ERG12 (PICST_40742).
(5) (R)-5-Phosphomevalonate => (R)-5-Diphosphomevalonate. ATP + (R)-5-Phosphomevalonate <=> ADP + (R)-5-Diphosphomevalonate (R03245, EC 2.7.4.2). Catalysed by phosphomevalonate kinase: ERG8 (PICST_52257).
(6) (R)-5-Diphosphomevalonate => Isopentenyl diphosphate. ATP + (R)-5-Diphosphomevalonate <=> ADP + Orthophosphate + Isopentenyl diphosphate + CO2 (R01121, EC 4.1.1.33). Catalysed by diphosphomevalonate decarboxylase: PICST_90752.
(7) Isopentenyl diphosphate <=> Dimethylallyl diphosphate (R01123, EC 5.3.3.2). Catalysed by isopentenyl-diphosphate Delta-isomerase: IDI1 (PICST_68990).

## C10-C20 isoprenoid biosynthesis, non-plant eukaryotes (module M00367, complete in this genome)
(1) Dimethylallyl diphosphate + Isopentenyl diphosphate => Geranyl diphosphate. Dimethylallyl diphosphate + Isopentenyl diphosphate <=> Diphosphate + Geranyl diphosphate (R01658, EC 2.5.1.1). Catalysed by farnesyl diphosphate synthase: ERG20 (PICST_89338); geranylgeranyl diphosphate synthase, type III: BTS1 (PICST_46658).
(2) Geranyl diphosphate + Isopentenyl diphosphate => trans,trans-Farnesyl diphosphate. Geranyl diphosphate + Isopentenyl diphosphate <=> Diphosphate + trans,trans-Farnesyl diphosphate (R02003, EC 2.5.1.10). Catalysed by farnesyl diphosphate synthase: ERG20; geranylgeranyl diphosphate synthase, type III: BTS1.
(3) trans,trans-Farnesyl diphosphate + Isopentenyl diphosphate => Geranylgeranyl diphosphate. trans,trans-Farnesyl diphosphate + Isopentenyl diphosphate <=> Diphosphate + Geranylgeranyl diphosphate (R02061, EC 2.5.1.29). Catalysed by geranylgeranyl diphosphate synthase, type III: BTS1.

## Further reactions
trans,trans-Farnesyl diphosphate => ditrans,polycis-Polyprenyl diphosphate. trans,trans-Farnesyl diphosphate + n Isopentenyl diphosphate <=> ditrans,polycis-Polyprenyl diphosphate + n Diphosphate (R05556, EC 2.5.1.87). Catalysed by ditrans,polycis-polyprenyl diphosphate synthase: SRT1 (PICST_29164), PICST_41956; dehydrodolichyl diphosphate syntase complex subunit NUS1: PICST_63927.
trans,trans-Farnesyl diphosphate => all-trans-Hexaprenyl diphosphate. trans,trans-Farnesyl diphosphate + 3 Isopentenyl diphosphate <=> all-trans-Hexaprenyl diphosphate + 3 Diphosphate (R09245, EC 2.5.1.83). Catalysed by hexaprenyl diphosphate synthase: COQ1 (PICST_86778).
trans,trans-Farnesyl diphosphate => S-Farnesyl protein. trans,trans-Farnesyl diphosphate + Protein-cysteine <=> S-Farnesyl protein + Diphosphate (R09844, EC 2.5.1.58). Catalysed by protein farnesyltransferase subunit beta: RAM1 (PICST_82404); protein farnesyltransferase/geranylgeranyltransferase type-1 subunit alpha: RAM2 (PICST_55783).
S-Farnesyl protein => Protein C-terminal S-farnesyl-L-cysteine. S-Farnesyl protein + H2O <=> Protein C-terminal S-farnesyl-L-cysteine + Peptide (R09845, EC 3.4.24.84). Catalysed by STE24 endopeptidase: PICST_33410, STE24 (PICST_35752), PICST_63669.
Protein C-terminal S-farnesyl-L-cysteine => Protein C-terminal S-farnesyl-L-cysteine methyl ester. S-Adenosyl-L-methionine + Protein C-terminal S-farnesyl-L-cysteine <=> S-Adenosyl-L-homocysteine + Protein C-terminal S-farnesyl-L-cysteine methyl ester (R04496, EC 2.1.1.100). Catalysed by protein-S-isoprenylcysteine O-methyltransferase: PICST_60928.
Geranylgeranyl diphosphate => all-trans-Hexaprenyl diphosphate. Geranylgeranyl diphosphate + 2 Isopentenyl diphosphate <=> all-trans-Hexaprenyl diphosphate + 2 Diphosphate (R09246, EC 2.5.1.82). Catalysed by hexaprenyl diphosphate synthase: COQ1.

## Compounds on the reference map, across all species
Pyruvate; Acetyl-CoA; D-Glyceraldehyde 3-phosphate; Isopentenyl diphosphate; Dimethylallyl diphosphate; Acetoacetyl-CoA; Geranyl diphosphate; Geranylgeranyl diphosphate; (S)-3-Hydroxy-3-methylglutaryl-CoA; (R)-Mevalonate; trans,trans-Farnesyl diphosphate; Dolichyl diphosphate; (R)-5-Phosphomevalonate; (2E,6E)-Farnesol; (R)-5-Diphosphomevalonate; all-trans-Hexaprenyl diphosphate; cis-1,4-Polyisoprene; 2-trans,6-trans-Farnesal; all-trans-Nonaprenyl diphosphate; all-trans-Octaprenyl diphosphate; all-trans-Heptaprenyl diphosphate; Protein C-terminal S-farnesyl-L-cysteine; di-trans,poly-cis-Undecaprenyl diphosphate; Protein C-terminal S-farnesyl-L-cysteine methyl ester; Phytyl diphosphate; ditrans,polycis-Polyprenyl diphosphate; 2-C-Methyl-D-erythritol 4-phosphate; 4-(Cytidine 5'-diphospho)-2-C-methyl-D-erythritol; 2-Phospho-4-(cytidine 5'-diphospho)-2-C-methyl-D-erythritol; 1-Deoxy-D-xylulose 5-phosphate; 2-C-Methyl-D-erythritol 2,4-cyclodiphosphate; 1-Hydroxy-2-methyl-2-butenyl 4-diphosphate; Isoprene; 2-cis,6-trans-Farnesyl diphosphate; all-trans-Decaprenyl diphosphate; trans,octacis-Decaprenyl diphosphate; Farnesylcysteine; 2-cis,6-cis-Farnesyl diphosphate; tritrans,heptacis-Undecaprenyl diphosphate; trans,polycis-Polyprenyl diphosphate; S-Farnesyl protein; trans,trans-Farnesyl phosphate

## Modules complete in this genome
C10-C20 isoprenoid biosynthesis, non-plant eukaryotes (M00367)
C5 isoprenoid biosynthesis, mevalonate pathway (M00095)
